Organism: Rattus norvegicus (translated from human by orthology)
Evidence: text mining, prediction, high-throughput screens or automatic expansion of pathway diagrams; not curated as such by hand

Text-mined or predicted regulation:
1. Transcription factors without a cited paper, each regulates transcription of [this gene product]: A0A8I5ZMQ8, E2f4, Fos, Foxa1, Gata2, Gata3, Hnf4a, Prdm14 [PAZAR, DoRothEA confidence D]; Esr1, Tfap2c [PAZAR, ReMap, DoRothEA confidence B]; Tal1 [ARACNe-GTEx, PAZAR, DoRothEA confidence D]; Twist1 [ReMap, DoRothEA confidence D]

Target: Slco2a1
Identifier: A0A0G2JV79